A KEGG organism pathway
Organism: Candidatus Nitricoxidivorans perseverans (Prokaryotes > Bacteria > Betaproteobacteria > Nitricoxidivorans)
Derived from the reference map by orthology, which does not show that the pathway is active here.

Reactions:
- UDP-N-acetyl-alpha-D-glucosamine => UDP-N-acetyl-3-(1-carboxyvinyl)-D-glucosamine. Phosphoenolpyruvate + UDP-N-acetyl-alpha-D-glucosamine <=> UDP-N-acetyl-3-(1-carboxyvinyl)-D-glucosamine + Orthophosphate (R00660, EC 2.5.1.7). Catalysed by UDP-N-acetylglucosamine 1-carboxyvinyltransferase: murA (OHM77_06765).
- UDP-N-acetyl-3-(1-carboxyvinyl)-D-glucosamine => UDP-N-acetylmuramate. UDP-N-acetylmuramate + NAD+ <=> UDP-N-acetyl-3-(1-carboxyvinyl)-D-glucosamine + NADH + H+ (R03191, EC 1.3.1.98). Catalysed by UDP-N-acetylmuramate dehydrogenase: murB (OHM77_12020).
- UDP-N-acetylmuramate => UDP-N-acetylmuramoyl-L-alanine. ATP + UDP-N-acetylmuramate + L-Alanine <=> ADP + Orthophosphate + UDP-N-acetylmuramoyl-L-alanine (R03193, EC 6.3.2.8). Catalysed by UDP-N-acetylmuramate--alanine ligase: murC (OHM77_12015).
- UDP-N-acetylmuramoyl-L-alanine => UDP-N-acetylmuramoyl-L-alanyl-D-glutamate. ATP + UDP-N-acetylmuramoyl-L-alanine + D-Glutamate <=> ADP + Orthophosphate + UDP-N-acetylmuramoyl-L-alanyl-D-glutamate (R02783, EC 6.3.2.9). Catalysed by UDP-N-acetylmuramoylalanine--D-glutamate ligase: murD (OHM77_12000).
- UDPMurNAc(oyl-L-Ala-D-gamma-Glu-L-Lys-D-Ala-D-Ala) + di-trans,poly-cis-Undecaprenyl phosphate => MurAc(oyl-L-Ala-D-gamma-Glu-L-Lys-D-Ala-D-Ala)-diphospho-undecaprenol. UDPMurNAc(oyl-L-Ala-D-gamma-Glu-L-Lys-D-Ala-D-Ala) + di-trans,poly-cis-Undecaprenyl phosphate <=> UMP + MurAc(oyl-L-Ala-D-gamma-Glu-L-Lys-D-Ala-D-Ala)-diphospho-undecaprenol (R05629, EC 2.7.8.13). Catalysed by phospho-N-acetylmuramoyl-pentapeptide-transferase: mraY (OHM77_11995).
- MurAc(oyl-L-Ala-D-gamma-Glu-L-Lys-D-Ala-D-Ala)-diphospho-undecaprenol => Undecaprenyl-diphospho-N-acetylmuramoyl-(N-acetylglucosamine)-L-alanyl-gamma-D-glutamyl-L-lysyl-D-alanyl-D-alanine. MurAc(oyl-L-Ala-D-gamma-Glu-L-Lys-D-Ala-D-Ala)-diphospho-undecaprenol + UDP-N-acetyl-alpha-D-glucosamine <=> Undecaprenyl-diphospho-N-acetylmuramoyl-(N-acetylglucosamine)-L-alanyl-gamma-D-glutamyl-L-lysyl-D-alanyl-D-alanine + UDP (R05662, EC 2.4.1.227). Catalysed by UDP-N-acetylglucosamine--N-acetylmuramyl-(pentapeptide) pyrophosphoryl-undecaprenol N-acetylglucosamine transferase: murG (OHM77_12010).
- UDP-N-acetylmuramoyl-L-alanyl-D-glutamate => UDP-N-acetylmuramoyl-L-alanyl-gamma-D-glutamyl-meso-2,6-diaminopimelate. ATP + UDP-N-acetylmuramoyl-L-alanyl-D-glutamate + meso-2,6-Diaminoheptanedioate <=> ADP + Orthophosphate + UDP-N-acetylmuramoyl-L-alanyl-gamma-D-glutamyl-meso-2,6-diaminopimelate (R02788, EC 6.3.2.13). Catalysed by MurE/MurF fusion protein: OHM77_11990.
- UDP-N-acetylmuramoyl-L-alanyl-gamma-D-glutamyl-meso-2,6-diaminopimelate + D-Alanyl-D-alanine => UDP-N-acetylmuramoyl-L-alanyl-D-glutamyl-6-carboxy-L-lysyl-D-alanyl-D-alanine. ATP + UDP-N-acetylmuramoyl-L-alanyl-gamma-D-glutamyl-meso-2,6-diaminopimelate + D-Alanyl-D-alanine <=> ADP + Orthophosphate + UDP-N-acetylmuramoyl-L-alanyl-D-glutamyl-6-carboxy-L-lysyl-D-alanyl-D-alanine (R04617, EC 6.3.2.10). Catalysed by MurE/MurF fusion protein: OHM77_11990.
- UDP-N-acetylmuramoyl-L-alanyl-D-glutamyl-6-carboxy-L-lysyl-D-alanyl-D-alanine + di-trans,poly-cis-Undecaprenyl phosphate => Undecaprenyl-diphospho-N-acetylmuramoyl-L-alanyl-D-glutamyl-meso-2,6-diaminopimeloyl-D-alanyl-D-alanine. UDP-N-acetylmuramoyl-L-alanyl-D-glutamyl-6-carboxy-L-lysyl-D-alanyl-D-alanine + di-trans,poly-cis-Undecaprenyl phosphate <=> UMP + Undecaprenyl-diphospho-N-acetylmuramoyl-L-alanyl-D-glutamyl-meso-2,6-diaminopimeloyl-D-alanyl-D-alanine (R05630, EC 2.7.8.13). Catalysed by phospho-N-acetylmuramoyl-pentapeptide-transferase: mraY.
- Undecaprenyl-diphospho-N-acetylmuramoyl-L-alanyl-D-glutamyl-meso-2,6-diaminopimeloyl-D-alanyl-D-alanine => Undecaprenyl-diphospho-N-acetylmuramoyl-(N-acetylglucosamine)-L-alanyl-D-glutamyl-meso-2,6-diaminopimeloyl-D-alanyl-D-alanine. Undecaprenyl-diphospho-N-acetylmuramoyl-L-alanyl-D-glutamyl-meso-2,6-diaminopimeloyl-D-alanyl-D-alanine + UDP-N-acetyl-alpha-D-glucosamine <=> Undecaprenyl-diphospho-N-acetylmuramoyl-(N-acetylglucosamine)-L-alanyl-D-glutamyl-meso-2,6-diaminopimeloyl-D-alanyl-D-alanine + UDP (R05032, EC 2.4.1.227). Catalysed by UDP-N-acetylglucosamine--N-acetylmuramyl-(pentapeptide) pyrophosphoryl-undecaprenol N-acetylglucosamine transferase: murG.
- UDP-N-acetyl-3-(1-carboxyvinyl)-D-glucosamine => UDP-N-acetylmuramate. UDP-N-acetylmuramate + NADP+ <=> UDP-N-acetyl-3-(1-carboxyvinyl)-D-glucosamine + NADPH + H+ (R03192, EC 1.3.1.98). Catalysed by UDP-N-acetylmuramate dehydrogenase: murB.
- D-Alanine <=> D-Alanyl-D-alanine. ATP + 2 D-Alanine <=> ADP + Orthophosphate + D-Alanyl-D-alanine (R01150, EC 6.3.2.4). Catalysed by D-alanine-D-alanine ligase: OHM77_12025.
- trans,trans-Farnesyl diphosphate => di-trans,poly-cis-Undecaprenyl diphosphate. trans,trans-Farnesyl diphosphate + 8 Isopentenyl diphosphate <=> di-trans,poly-cis-Undecaprenyl diphosphate + 8 Diphosphate (R06447, EC 2.5.1.31). Catalysed by undecaprenyl diphosphate synthase: uppS (OHM77_02615).
- di-trans,poly-cis-Undecaprenyl diphosphate => di-trans,poly-cis-Undecaprenyl phosphate. di-trans,poly-cis-Undecaprenyl diphosphate + H2O <=> di-trans,poly-cis-Undecaprenyl phosphate + Orthophosphate (R05627, EC 3.6.1.27). Catalysed by undecaprenyl-diphosphatase: OHM77_07850.

Other genes on the map:
- mtgA (OHM77_07870): monofunctional biosynthetic peptidoglycan transglycosylase [K03814; EC 2.4.99.28]
- OHM77_11435: penicillin-binding protein 1A [K05366; EC 2.4.99.28, 3.4.16.4]
- ftsW (OHM77_12005): putative lipid II flippase FtsW [K03588; EC 2.4.99.28]
- rodA (OHM77_09565): rod shape-determining protein RodA [K05837; EC 2.4.99.28]
- mrdA (OHM77_09570): penicillin-binding protein 2 [K05515; EC 3.4.16.4]
- OHM77_11985: penicillin-binding protein 2 [K03587; EC 3.4.16.4]
- OHM77_09555: D-alanyl-D-alanine carboxypeptidase [K07258; EC 3.4.16.4]
- dacB (OHM77_06915): D-alanyl-D-alanine carboxypeptidase/D-alanyl-D-alanine-endopeptidase [K07259; EC 3.4.16.4, 3.4.21.-]

The pathway described above: Peptidoglycan biosynthesis - Candidatus Nitricoxidivorans perseverans
KEGG pathway npv00550
Class: Metabolism > Glycan biosynthesis and metabolism
